Agmatine biosynthesis in Shewanella bicestrii

Class: Amine and polyamine biosynthesis. Proteins placed by automatic annotation (unreviewed entries).

Sub-pathway: agmatine from L-arginine
Step 1 of 1: arginine decarboxylase (EC 4.1.1.19). Genes: speA (CF168_12605, A0A220UNR4)
  L-arginine + H(+) = agmatine + CO2 [RHEA:17641]
